One subsystem of Agreia_sp__Leaf335_SEED_model (roschlec/phdproject), a genome-scale metabolic model of Agreia sp. Leaf335: 9 reactions and 7 genes.
The model file names no subsystems; reactions are grouped by the subsystem or pathway that their identifiers have in BiGG, VMH, KEGG or MetaCyc, so a group may be only a fragment of its pathway.

reaction | equation | compartment | EC | gene rule | PMID
D ribulose 5 phosphate formate lyase L 3 4 dihydroxybutan 2 one 4 phosphate forming | D-Ribulose5-phosphate => Formate + H+ + 3-4-dihydroxy-2-butanone4-phosphate | cytosol_0 | 4.1.99.12 | fig|1736340.4.peg.611 and fig|1736340.4.peg.611 | -
5 amino 6 D ribitylaminouracil butanedionetransferase | 4--1-D-Ribitylamino-5-aminouracil + 3-4-dihydroxy-2-butanone4-phosphate <=> 2 H2O + Phosphate + H+ + 6-7-Dimethyl-8--1-D-ribityllumazine | cytosol_0 | 2.5.1.78 | fig|1736340.4.peg.610 | -
6 7 Dimethyl 8 1 D ribityllumazine 6 7 dimethyl 8 1 D ribityllumazine 2 3 butanediyltransferase | H+ + 2 6-7-Dimethyl-8--1-D-ribityllumazine => Riboflavin + 4--1-D-Ribitylamino-5-aminouracil | cytosol_0 | 2.5.1.9 | fig|1736340.4.peg.612 | -
ATP:riboflavin 5'-phosphotransferase | ATP + Riboflavin <=> ADP + FMN + H+ | cytosol_0 | 2.7.1.26 | fig|1736340.4.peg.1551 and fig|1736340.4.peg.1551 | -
ATP:FMN adenylyltransferase | ATP + FMN => PPi + FAD | cytosol_0 | 2.7.7.2 | fig|1736340.4.peg.1551 and fig|1736340.4.peg.1551 | -
GTP 7 8 8 9 dihydrolase diphosphate forming | 3 H2O + GTP => PPi + Formate + 3 H+ + 2,5-Diamino-6-(5'-phosphoribosylamino)-4-pyrimidineone | cytosol_0 | 3.5.4.25 | fig|1736340.4.peg.611 | -
2 5 Diamino 6 hydroxy 4 5 phosphoribosylamino pyrimidine 2 aminohydrolase | H2O + H+ + 2,5-Diamino-6-(5'-phosphoribosylamino)-4-pyrimidineone => NH3 + 5-Amino-6--5-phosphoribosylaminouracil | cytosol_0 | 3.5.4.26 | (fig|1736340.4.peg.613 and fig|1736340.4.peg.613) or (fig|1736340.4.peg.881 or fig|1736340.4.peg.895) | -
5-amino-6-(5-phosphoribitylamino)uracil:NADP+ 1'-oxidoreductase | NADP + 5-Amino-6--5-phosphoribitylaminouracil <=> NADPH + H+ + 5-Amino-6--5-phosphoribosylaminouracil | cytosol_0 | 1.1.1.193 | fig|1736340.4.peg.613 or fig|1736340.4.peg.613 | -
pyrimidine phosphatase | H2O + 5-Amino-6--5-phosphoribitylaminouracil => 4--1-D-Ribitylamino-5-aminouracil + Phosphate | cytosol_0 | 3.1.3.-, 3.1.3.104 | unknown gene | -

Subsystem: Riboflavin metabolism